Urea cycle in Streptococcus agalactiae ERR2221173
Subsystem of AGORA2 Streptococcus agalactiae ERR2221173, a genome-scale metabolic model of Streptococcus agalactiae ERR2221173, version 2.01. It holds 4 reactions and 2 genes.

1. L-Glutamate 5-Semialdehyde Dehydratase (Spontaneous) (G5SADs)
   L-Glutamate 5-semialdehyde => 1-Pyrroline-5-carboxylate + H2O + H+  (cytosol)
   Rhea 28237; KEGG R03314; MetaNetX MNXR99897

2. ornithine carbamoyltransferase (OCBT), EC 2.1.3.3
   Carbamoyl phosphate + Ornithine <=> L-citrulline + H+ + phosphate  (cytosol)
   Genes: ERR2221173.contigs.RAST.CDS.972 or ERR2221173.contigs.RAST.CDS.1034
   MetaNetX MNXR51003

3. Ornithine Decarboxylase (ORNDC), EC 4.1.1.17
   H+ + Ornithine => CO2 + Putrescine  (cytosol)
   Rhea 22967; KEGG R00670; MetaNetX MNXR102209

4. Spermidine Synthase (SPMS), EC 2.5.1.16
   S-Adenosylmethioninamine + Putrescine => 5-Methylthioadenosine + H+ + Spermidine  (cytosol)
   KEGG R01920; MetaNetX MNXR95860

Genes: ERR2221173.contigs.RAST.CDS.972, ERR2221173.contigs.RAST.CDS.1034